A KEGG organism pathway
Organism: Croceiramulus getboli (Prokaryotes > Bacteria > Bacteroidota > Croceiramulus)
Derived from the reference map by orthology, which does not show that the pathway is active here.
Only part of this genome's gene assignments is listed here.

Reactions:
- (R)-Methylmalonyl-CoA <=> Succinyl-CoA (R00833, EC 5.4.99.2). Catalysed by methylmalonyl-CoA mutase: scpA (P8624_11545).
- Propanoyl-CoA <=> Propionyladenylate. Propionyladenylate + CoA <=> AMP + Propanoyl-CoA (R00926, EC 6.2.1.1). Catalysed by acetyl-CoA synthetase: acs (P8624_03980).
- Propionyladenylate <=> Propanoate. ATP + Propanoate <=> Diphosphate + Propionyladenylate (R01354, EC 6.2.1.1). Catalysed by acetyl-CoA synthetase: acs.
- Enzyme N6-(dihydrolipoyl)lysine => Enzyme N6-(lipoyl)lysine. Enzyme N6-(dihydrolipoyl)lysine + NAD+ <=> Enzyme N6-(lipoyl)lysine + NADH + H+ (R07618, EC 1.8.1.4). Catalysed by dihydrolipoyl dehydrogenase: lpdA (P8624_09840), lpdA (P8624_12505).
- Acetyl-CoA => Malonyl-CoA. ATP + Acetyl-CoA + HCO3- <=> ADP + Orthophosphate + Malonyl-CoA (R00742, EC 6.4.1.2). Catalysed by acetyl-CoA carboxylase, biotin carboxylase subunit: accC (P8624_04845).
- Succinate <=> Succinyl-CoA. ATP + Succinate + CoA <=> ADP + Orthophosphate + Succinyl-CoA (R00405, EC 6.2.1.5). Catalysed by succinyl-CoA synthetase alpha subunit: sucD (P8624_11700); succinyl-CoA synthetase beta subunit: sucC (P8624_10775).

Name of this pathway: Propanoate metabolism - Croceiramulus getboli
KEGG pathway cget00640
Class: Metabolism > Carbohydrate metabolism
